D-Glutamine and D-glutamate metabolism in Lelliottia amnigena
Subsystem of Lelliottia_amnigena_S34_bc34__testmultiplegenomes_RAST_fbamodel_SEED_model (TheMEMOLab/SalmonMicrobialGenomeAtlas_SMGA), a genome-scale metabolic model of Lelliottia amnigena. It holds 3 reactions and 3 genes.
The model file names no subsystems; reactions are grouped by the subsystem or pathway that their identifiers have in BiGG, VMH, KEGG or MetaCyc, so a group may be only a fragment of its pathway.

- ATP + L-Alanine + UDP-MurNAc -> ADP + Phosphate + H+ + UDP-N-acetylmuramoyl-L-alanine in the cytosol_0. UDP-N-acetylmuramate:L-alanine ligase (ADP-forming) (EC 6.3.2.8), encoded by Lelliottia_amnigena_S34_bc34__testmultiplegenomes.RAST.CDS.5670.
- ATP + D-Glutamate + UDP-N-acetylmuramoyl-L-alanine -> ADP + Phosphate + H+ + UDP-N-acetylmuramoyl-L-alanyl-D-glutamate in the cytosol_0. UDP-N-acetylmuramoyl-L-alanine:D-glutamate ligase(ADP-forming) (EC 6.3.2.9), encoded by Lelliottia_amnigena_S34_bc34__testmultiplegenomes.RAST.CDS.5667.
- L-Glutamate <-> D-Glutamate in the cytosol_0. glutamate racemase (EC 5.1.1.3), encoded by Lelliottia_amnigena_S34_bc34__testmultiplegenomes.RAST.CDS.4651.

Genes: Lelliottia_amnigena_S34_bc34__testmultiplegenomes.RAST.CDS.5670, Lelliottia_amnigena_S34_bc34__testmultiplegenomes.RAST.CDS.5667, Lelliottia_amnigena_S34_bc34__testmultiplegenomes.RAST.CDS.4651